cellulose biosynthesis

Organism: Amborella trichopoda
Source: AmborellaCyc enzyme list, placed on PMN pathways by enzyme name (computationally predicted pathway/genome database)

Steps:
1. UDP-α-D-glucose + cellulose => cellulose + UDP (EC 2.4.1.12; CELLULOSE-SYNTHASE-UDP-FORMING-RXN)
   enzyme: cellulose synthase, encoded by V1.0_SCAFFOLD00103.76, V1.0_SCAFFOLD00045.156, V1.0_SCAFFOLD00022.66, V1.0_SCAFFOLD00017.11, V1.0_SCAFFOLD00017.174, V1.0_SCAFFOLD00017.211, V1.0_SCAFFOLD00017.8, V1.0_SCAFFOLD00170.1, V1.0_SCAFFOLD00137.15, V1.0_SCAFFOLD00067.212, V1.0_SCAFFOLD00067.211, V1.0_SCAFFOLD00002.297, V1.0_SCAFFOLD00002.298, V1.0_SCAFFOLD00021.213, V1.0_SCAFFOLD00081.76, V1.0_SCAFFOLD00061.240, V1.0_SCAFFOLD00061.242, V1.0_SCAFFOLD00061.239

Genes (18): V1.0_SCAFFOLD00103.76, V1.0_SCAFFOLD00045.156, V1.0_SCAFFOLD00022.66, V1.0_SCAFFOLD00017.11, V1.0_SCAFFOLD00017.174, V1.0_SCAFFOLD00017.211, V1.0_SCAFFOLD00017.8, V1.0_SCAFFOLD00170.1, V1.0_SCAFFOLD00137.15, V1.0_SCAFFOLD00067.212, V1.0_SCAFFOLD00067.211, V1.0_SCAFFOLD00002.297, V1.0_SCAFFOLD00002.298, V1.0_SCAFFOLD00021.213, V1.0_SCAFFOLD00081.76, V1.0_SCAFFOLD00061.240, V1.0_SCAFFOLD00061.242, V1.0_SCAFFOLD00061.239

Identifier: PWY-1001
Pathway class: Primary Cell Wall; Polysaccharide Biosynthesis; Secondary Cell Wall
Evidence in the reference record: experimental

Summary (from the reference record of this pathway):
Cellulose is present universally in the cell walls of plants. It accounts for about 20% (by weight) of the primary cell walls and about 50% of the secondary cell walls. The primary structure of cellulose is a linear array of D-glucose joined by beta (1,4) glycosyl linkage. The biosynthesis of cellulose is catalyzed by the cellulose synthase enzyme complex which is visualized as rosettes located in the plasma membrane. It is proposed that each rosette is composed of six subunits, and each rosette subunit in turn is composed of 6 cellulose synthases. Each individual cellulose synthase catalyzes the formation of one glucan chain which then associates with neighbor chains of the same rosette to form cellulose microfibrils [PMID 12514238]. In Arabidopsis, at least six cellulose synthase genes were shown to be required in cellulose synthesis. CesA1, CesA3, and CesA6 are involved in cellulose biosynthesis in the primary walls. CesA4, CesA7, and CesA8 are involved in cellulose synthesis in the secondary walls. Mutant and mutant complementation analysis indicate that these isoforms of cellulose synthase are not functionally redundant. UDP-glucose channeled from sucrose degradation is the substrate for cellulose synthesis. It was hypothesized that cellulose synthesis needs a primer. Recent work in cotton has shown that sitosterol-beta-glucose can serve as a primer. UDP-glucose can be used to form sterol cellodextrins from sitosterol-beta-glucose, presumably catalyzed by a cellulose synthase [PMID 11778054]. In addition to cellulose synthase, endo-1,4-beta-glucanase is also required in cellulose biosynthesis. It is possibly involved in trimming off defective glucans from the growing microfibrils, or cleaving off the sitosterol-beta-glucose primer from the growing glucan chains [PMID 11351091].
